Polycomb repressive complex - Encephalitozoon cuniculi
KEGG pathway ecu03083
Organism: Encephalitozoon cuniculi (Eukaryotes > Fungi > Fungi incertae sedis > Microsporidia)
The steps and any description are KEGG's general ones. This genome's genes are matched to them by orthology.
Class: Genetic Information Processing > Chromosome

Genes:
* ECU09_1770: uncharacterized protein [K11462]
* ECU07_0750: uncharacterized protein [K10752]
* ECU03_0300: SCF ubiquitin ligase subunit SKP1 [K03094]
* ECU03_0580: uncharacterized protein [K11838; EC 3.4.19.12]
* ECU10_1200i: casein kinase II subunit beta [K03115]
* ECU06_0260: uncharacterized protein [K04683]
* ECU03_1370: histone deacetylase [K06067; EC 3.5.1.98]
